# RNA > regulation of transcription > AT-rich interaction domain containing transcription factor family

Organism: Eucalyptus grandis
Source: MapMan bin assignment (MapMan 3, Phytozome 201)

Genes assigned to this bin (3):
- LOC104448959 (AT-rich interactive domain-containing protein 6)
- LOC104419553 (AT-rich interactive domain-containing protein 6)
- LOC104419058 (AT-rich interactive domain-containing protein 5)

Identifier: 27.3.38
Parent bin: RNA > regulation of transcription
